Cellular respiration > oxidative phosphorylation > NADH dehydrogenase complex > non-core modules > alpha subcomplex
Solanum tuberosum, MapMan bin assignment (PLAZA 5.0)

Identifier: 2.4.1.4.1
Parent bin: Cellular respiration > oxidative phosphorylation > NADH dehydrogenase complex > non-core modules
Child terms with annotated genes: Cellular respiration > oxidative phosphorylation > NADH dehydrogenase complex > non-core modules > alpha subcomplex > component NDUFA1 (1); Cellular respiration > oxidative phosphorylation > NADH dehydrogenase complex > non-core modules > alpha subcomplex > component NDUFA13 (1); Cellular respiration > oxidative phosphorylation > NADH dehydrogenase complex > non-core modules > alpha subcomplex > component NDUFA2 (2); Cellular respiration > oxidative phosphorylation > NADH dehydrogenase complex > non-core modules > alpha subcomplex > component NDUFA3 (1); Cellular respiration > oxidative phosphorylation > NADH dehydrogenase complex > non-core modules > alpha subcomplex > component NDUFA5 (1); Cellular respiration > oxidative phosphorylation > NADH dehydrogenase complex > non-core modules > alpha subcomplex > component NDUFA6 (3); Cellular respiration > oxidative phosphorylation > NADH dehydrogenase complex > non-core modules > alpha subcomplex > component NDUFA7 (3); Cellular respiration > oxidative phosphorylation > NADH dehydrogenase complex > non-core modules > alpha subcomplex > component NDUFA8 (2); Cellular respiration > oxidative phosphorylation > NADH dehydrogenase complex > non-core modules > alpha subcomplex > component NDUFA12 (1)

Cellular respiration > oxidative phosphorylation > NADH dehydrogenase complex > non-core modules > alpha subcomplex > component NDUFA1 (1):
LOC102590063

Cellular respiration > oxidative phosphorylation > NADH dehydrogenase complex > non-core modules > alpha subcomplex > component NDUFA13 (1):
LOC102590363

Cellular respiration > oxidative phosphorylation > NADH dehydrogenase complex > non-core modules > alpha subcomplex > component NDUFA2 (2):
- LOC102582160 (NADH dehydrogenase [ubiquinone] 1 alpha subcomplex subunit 2-like)
- LOC102589455 (NADH dehydrogenase [ubiquinone] 1 alpha subcomplex subunit 2-like)

Cellular respiration > oxidative phosphorylation > NADH dehydrogenase complex > non-core modules > alpha subcomplex > component NDUFA3 (1):
LOC102587205

Cellular respiration > oxidative phosphorylation > NADH dehydrogenase complex > non-core modules > alpha subcomplex > component NDUFA5 (1):
- LOC102579808 (probable NADH dehydrogenase [ubiquinone] 1 alpha subcomplex subunit 5, mitochondrial)

Cellular respiration > oxidative phosphorylation > NADH dehydrogenase complex > non-core modules > alpha subcomplex > component NDUFA6 (3):
PGSC0003DMG400004276 PGSC0003DMG400005271 PGSC0003DMG401025557

Cellular respiration > oxidative phosphorylation > NADH dehydrogenase complex > non-core modules > alpha subcomplex > component NDUFA7 (3):
LOC102583239 LOC102601369 PGSC0003DMG400035500

Cellular respiration > oxidative phosphorylation > NADH dehydrogenase complex > non-core modules > alpha subcomplex > component NDUFA8 (2):
PGSC0003DMG400012496, LOC102604331

Cellular respiration > oxidative phosphorylation > NADH dehydrogenase complex > non-core modules > alpha subcomplex > component NDUFA12 (1):
- LOC102605402 (probable NADH dehydrogenase [ubiquinone] 1 alpha subcomplex subunit 12)
